Aminobenzoate degradation - Candidatus Andeanibacterium colombiense
KEGG pathway acob00627
Organism: Candidatus Andeanibacterium colombiense (Prokaryotes > Bacteria > Alphaproteobacteria > Andeanibacterium)
The steps and any description are KEGG's general ones. This genome's genes are matched to them by orthology.
Class: Metabolism > Xenobiotics biodegradation and metabolism

## Reactions
- 3,4-Dihydroxybenzoate => 4-Carboxy-2-hydroxymuconate semialdehyde. 3,4-Dihydroxybenzoate + Oxygen <=> 4-Carboxy-2-hydroxymuconate semialdehyde (R01632, EC 1.13.11.8). Catalysed by protocatechuate 4,5-dioxygenase, alpha chain: ligA (P0Y56_05475), P0Y56_05930, ligA (P0Y56_12115); protocatechuate 4,5-dioxygenase, beta chain: P0Y56_05480, P0Y56_05925, P0Y56_12110.
- Vanillate => 3,4-Dihydroxybenzoate. Vanillate + Tetrahydrofolate <=> 3,4-Dihydroxybenzoate + 5-Methyltetrahydrofolate (R10136, EC 2.1.1.341). Catalysed by vanillate/3-O-methylgallate O-demethylase: P0Y56_11965.
- 4-Hydroxyphenylglyoxylate => 4-Hydroxybenzaldehyde. 4-Hydroxyphenylglyoxylate <=> 4-Hydroxybenzaldehyde + CO2 (R02672, EC 4.1.1.7). Catalysed by benzoylformate decarboxylase: mdlC (P0Y56_08310), mdlC (P0Y56_15135).
- Links Ferulate and Feruloyl-CoA. Ferulate + CoA + ATP <=> Feruloyl-CoA + Products of ATP breakdown (R05744, EC 6.2.1.34). Catalysed by trans-feruloyl-CoA synthase: P0Y56_14870.
- alpha-Oxo-benzeneacetic acid => Benzaldehyde. alpha-Oxo-benzeneacetic acid <=> Benzaldehyde + CO2 (R01764, EC 4.1.1.7). Catalysed by benzoylformate decarboxylase: mdlC.
- Phenol => 4-Hydroxybenzoate. 4-Hydroxybenzoate <=> Phenol + CO2 (R01238, EC 4.1.1.61). Catalysed by flavin prenyltransferase: P0Y56_06190.
- Phenol => Phenolic phosphate. Phenol + ATP + H2O <=> Phenolic phosphate + AMP + Orthophosphate (R05625, EC 2.7.1.238). Catalysed by phenol phosphorylase subunit alpha: P0Y56_06840; phenol phosphorylase subunit beta: P0Y56_06845.
- Crotonoyl-CoA => (S)-3-Hydroxybutanoyl-CoA. (S)-3-Hydroxybutanoyl-CoA <=> Crotonoyl-CoA + H2O (R03026, EC 4.2.1.17). Catalysed by enoyl-CoA hydratase: P0Y56_06805.
- Thiobenzamide => Thiobenzamide S-oxide. Thiobenzamide + Oxygen + NADPH + H+ <=> Thiobenzamide S-oxide + NADP+ + H2O (R07836, EC 1.14.13.-). Catalysed by monooxygenase: P0Y56_12835.
- Thiobenzamide S-oxide => Thiobenzamide S,S-dioxide. Thiobenzamide S-oxide + NADPH + H+ + Oxygen <=> Thiobenzamide S,S-dioxide + NADP+ + H2O (R07837, EC 1.14.13.-). Catalysed by monooxygenase: P0Y56_12835.
- Benzonitrile => Benzoate. Benzonitrile + 2 H2O <=> Benzoate + Ammonia (R05591, EC 3.5.5.1). Catalysed by nitrilase: P0Y56_06260.
- Benzamide => Benzoate. Benzamide + H2O <=> Benzoate + Ammonia (R05590, EC 3.5.1.4). Catalysed by amidase: P0Y56_16220.
- Syringic acid => 3-O-Methylgallate. Syringic acid + Tetrahydrofolate <=> 3-O-Methylgallate + 5-Methyltetrahydrofolate (R09270, EC 2.1.1.-). Catalysed by syringate O-demethylase: P0Y56_12860.
- 3-O-Methylgallate => 2-Pyrone-4,6-dicarboxylate. 3-O-Methylgallate + Oxygen <=> 2-Pyrone-4,6-dicarboxylate + Methanol (R04280, EC 1.13.11.8, 1.13.11.-). Catalysed by protocatechuate 4,5-dioxygenase, alpha chain: ligA, P0Y56_05930; protocatechuate 4,5-dioxygenase, beta chain: P0Y56_05480, P0Y56_05925, P0Y56_12110; 3-O-methylgallate 3,4-dioxygenase: P0Y56_16110.
- 2-Pyrone-4,6-dicarboxylate => (1E)-4-Oxobut-1-ene-1,2,4-tricarboxylate. 2-Pyrone-4,6-dicarboxylate + H2O <=> (1E)-4-Oxobut-1-ene-1,2,4-tricarboxylate (R04277, EC 3.1.1.57). Catalysed by 2-pyrone-4,6-dicarboxylate lactonase: P0Y56_12145.
- 3-O-Methylgallate => Gallate. 3-O-Methylgallate + Tetrahydrofolate <=> Gallate + 5-Methyltetrahydrofolate (R09271, EC 2.1.1.341). Catalysed by vanillate/3-O-methylgallate O-demethylase: P0Y56_11965.
- Gallate => (1E)-4-Oxobut-1-ene-1,2,4-tricarboxylate. Gallate + Oxygen <=> (1E)-4-Oxobut-1-ene-1,2,4-tricarboxylate (R09565, EC 1.13.11.57, 1.13.11.8). Catalysed by gallate dioxygenase: P0Y56_06545; protocatechuate 4,5-dioxygenase, alpha chain: ligA, P0Y56_05930; protocatechuate 4,5-dioxygenase, beta chain: P0Y56_05480, P0Y56_05925, P0Y56_12110.
- 3-O-Methylgallate => 4-Carboxy-2-hydroxy-6-methoxy-6-oxohexa-2,4-dienoate. 3-O-Methylgallate + Oxygen <=> 4-Carboxy-2-hydroxy-6-methoxy-6-oxohexa-2,4-dienoate (R09272, EC 1.13.11.8, 1.13.11.-). Catalysed by protocatechuate 4,5-dioxygenase, alpha chain: ligA, P0Y56_05930; protocatechuate 4,5-dioxygenase, beta chain: P0Y56_05480, P0Y56_05925, P0Y56_12110; 3-O-methylgallate 3,4-dioxygenase: P0Y56_16110.
- 4-[2-(5-Carboxy-2-hydroxy-3-methoxyphenyl)-2-oxoethylidene]-2-hydroxy-2-pentenedioate => 5-Carboxyvanillic acid. 4-[2-(5-Carboxy-2-hydroxy-3-methoxyphenyl)-2-oxoethylidene]-2-hydroxy-2-pentenedioate + H2O <=> 5-Carboxyvanillic acid + 4-Methylene-2-oxoglutarate (R09277). Catalysed by OH-DDVA meta-cleavage compound hydrolase: P0Y56_15950.
- 5-Carboxyvanillic acid => Vanillate. 5-Carboxyvanillic acid <=> Vanillate + CO2 (R09278). Catalysed by 5-carboxyvanillate decarboxylase: P0Y56_05515, P0Y56_08295, P0Y56_12045, P0Y56_16020.
- 2-Hydroxy-2-hydropyrone-4,6-dicarboxylate + NAD+ <=> 2-Pyrone-4,6-dicarboxylate + NADH + H+ (R04278, EC 1.1.1.312). Catalysed by 2-hydroxy-4-carboxymuconate semialdehyde hemiacetal dehydrogenase: P0Y56_12105.
- 2-Hydroxy-2-hydropyrone-4,6-dicarboxylate + NADP+ <=> 2-Pyrone-4,6-dicarboxylate + NADPH + H+ (R04279, EC 1.1.1.312). Catalysed by 2-hydroxy-4-carboxymuconate semialdehyde hemiacetal dehydrogenase: P0Y56_12105.

## Other genes on the map
- P0Y56_05440: p-hydroxycinnamoyl CoA hydratase/lyase [K18383; EC 4.1.2.61]
